Organism: Eragrostis curvula
Source: MapMan bin assignment (PLAZA 5.0)

Genes assigned to this bin (2):
- EJB05_40810
- EJB05_43715

MapMan bin: Amino acid metabolism > biosynthesis > shikimate family > shikimate pathway > 3-dehydroquinate synthase
Identifier: 4.1.5.1.2
Parent bin: Amino acid metabolism > biosynthesis > shikimate family > shikimate pathway
